Pyridoxal phosphate biosynthesis in Mangrovimonas YM274

Genome GCF_030908385.1 (Bacteroidota); 4 of 8 orthologous groups present.

- dxs, Deoxyxylulose-5-phosphate synthase (COG1154; EC 2.2.1.7): RBH95_RS16080 (WP_307900582.1, 593 aa)
- pdxA, 4-hydroxy-L-threonine phosphate dehydrogenase PdxA (COG1995; EC 1.1.1.262): RBH95_RS01650 (WP_307901002.1, 348 aa)
- pdxJ, Pyridoxine 5'-phosphate synthase PdxJ (COG0854; EC 2.6.99.2): RBH95_RS03485 (WP_307901338.1, 237 aa)
- pdxH, Pyridoxine/pyridoxamine 5'-phosphate oxidase (COG0259; EC 1.4.3.5): RBH95_RS10115 (WP_307899472.1, 215 aa)
Not found in this genome: PdxB (COG1052), pdxK (COG2240), SNZ1 (COG0214), SNZ2 (COG0311)
